Organism: Lentzea alba. Proteins placed by automatic annotation (unreviewed entries).

Member: glutathione gamma-glutamate hydrolase (EC 3.4.19.13); gamma-glutamyltransferase (EC 2.3.2.2). Genes: ggt (G7043_17740, A0A7C9VU00)
  an S-substituted glutathione + H2O = an S-substituted L-cysteinylglycine + L-glutamate [RHEA:59468]
  an N-terminal (5-L-glutamyl)-[peptide] + an alpha-amino acid = 5-L-glutamyl amino acid + an N-terminal L-alpha-aminoacyl-[peptide] [RHEA:23904]
  glutathione + H2O = L-cysteinylglycine + L-glutamate [RHEA:28807]

Pathway: glutathione metabolism (sulfur metabolism) in Lentzea alba.
